Hydrolases: glycosylases (EC 3.2) in the metabolic network bigg_iSDY_1059 of Shigella dysenteriae serotype 1 (strain Sd197)

- Raffinose hydrolase (RAFHpp): raffinose + H2O => beta-D-fructose + melibiose [periplasmic space]. Genes: SDY_2558. EC 3.2.1.26
- Raffinose hydrolyzing enzyme (RAFH): raffinose + H2O => beta-D-fructose + melibiose [cytoplasm]. Genes: SDY_2558. EC 3.2.1.26
- B-galactosidase (LACZpp): lactose + H2O => alpha-D-galactose + D-glucose [periplasmic space]. Genes: SDY_2156. EC 3.2.1.23
- B-galactosidase (LACZ): lactose + H2O => alpha-D-galactose + D-glucose [cytoplasm]. Genes: SDY_0378. EC 3.2.1.23
- NAD nucleosidase (NADN): NAD(+) + H(+) + H2O => ADP-beta-D-ribose + nicotinamide [cytoplasm]. EC 3.2.2.6, 3.2.2.5
- A-galactosidase (melibiose) (GALS3): melibiose + H2O => alpha-D-galactose + D-glucose [cytoplasm]. Genes: SDY_4092. EC 3.2.1.22
- S-adenosylhomocysteine nucleosidase (AHCYSNS): S-adenosyl-L-homocysteine + H2O => adenine + S-Ribosyl-L-homocysteine [cytoplasm]. Genes: SDY_0175. EC 3.2.2.9
- Beta-fructofuranosidase (FFSD): sucrose 6(F)-phosphate + H2O => D-glucose 6-phosphate + beta-D-fructose [cytoplasm]. Genes: SDY_2558. EC 3.2.1.26
- Methylthioadenosine nucleosidase (MTAN): S-methyl-5'-thioadenosine + H2O => adenine + 5-(methylsulfanyl)-D-ribose [cytoplasm]. Genes: SDY_0175. EC 3.2.2.9
- Alpha,alpha-trehalase (periplasm) (TREHpp): alpha,alpha-trehalose + H2O => 2 D-glucose [periplasmic space]. Genes: SDY_1246. EC 3.2.1.28
- Inosine hydrolase (INSH): inosine + H2O => D-ribose + hypoxanthine [cytoplasm]. Genes: SDY_0052. EC 3.2.2.1, 3.2.2.2, 3.2.2.8
- Uridine hydrolase (URIH): uridine + H2O => D-ribose + uracil [cytoplasm]. Genes: SDY_2104 or SDY_0052. EC 3.2.2.8
- Xanthosine hydrolase (XTSNH): xanthosine + H2O => D-ribose + xanthine [cytoplasm]. Genes: SDY_0052. EC 3.2.2.1, 3.2.2.8
- NMN nucleosidase (NMNN): H(+) + beta-nicotinamide D-ribonucleotide + H2O => alpha-D-ribofuranose 5-phosphate + nicotinamide [cytoplasm]. EC 3.2.2.14, 3.2.2.6
- Sucrose hydrolyzing enzyme (SUCR): sucrose + H2O => D-glucose + beta-D-fructose [cytoplasm]. Genes: SDY_2558. EC 3.2.1.26
- Adenosine hydrolase (ADNUC): adenosine + H2O => D-ribose + adenine [cytoplasm]. Genes: SDY_0052. EC 3.2.2.1, 3.2.2.7, 3.2.2.8
- AMP nucleosidase (AMPN): AMP + 2 H(+) + H2O => alpha-D-ribofuranose 5-phosphate + adenine [cytoplasm]. Genes: SDY_2253. EC 3.2.2.4
- CMP nucleosidase (CMPN): CMP + 2 H(+) + H2O => alpha-D-ribofuranose 5-phosphate + cytosine [cytoplasm]. EC 3.2.2.10
- Cytidine hydrolase (CYTDH): cytidine + H2O => D-ribose + cytosine [cytoplasm]. Genes: SDY_2104 or SDY_0052. EC 3.2.2.8
- Trehalose-6-phosphate hydrolase (TRE6PH): alpha,alpha-trehalose 6-phosphate + H2O => D-glucose 6-phosphate + D-glucose [cytoplasm]. Genes: SDY_4258. EC 3.2.1.93
